Calvin cycle in Aliiroseovarius sediminilitoris

Class: Carbohydrate biosynthesis. Proteins placed by automatic annotation (unreviewed entries).

Other members. Genes: SAMN05444851_3196 (A0A1I0R6K0)
